One subsystem of Gut microbiome atlas model msp_1700, a genome-scale metabolic model of unclassified Erysipelatoclostridium (metagenomic species pangenome msp_1700): 7 reactions.
The model file names no subsystems; reactions are grouped by the subsystem or pathway that their identifiers have in BiGG, VMH, KEGG or MetaCyc, so a group may be only a fragment of its pathway.

1. ATP:pyruvate,orthophosphate phosphotransferase, EC 2.7.9.1
   PPi + AMP + Phosphoenolpyruvate => ATP + Phosphate + Pyruvate + H+  (cytosol)

2. Acetyl-CoA:formate C-acetyltransferase, EC 2.3.1.54
   CoA + Pyruvate => Acetyl-CoA + Formate  (cytosol)

3. (R)-Lactate:NAD+ oxidoreductase, EC 1.1.1.28
   NADH + Pyruvate + H+ => NAD + D-Lactate  (cytosol)

4. S-(2-Hydroxyacyl)glutathione hydrolase, EC 3.1.2.6
   H2O + (R)-S-Lactoylglutathione => GSH + H+ + D-Lactate  (cytosol)

5. NTP:pyruvate O2-phosphotransferase, EC 2.7.1.40
   Phosphoenolpyruvate + NDP => Pyruvate + NTP  (cytosol)

6. (R)-S-Lactoylglutathione methylglyoxal-lyase (isomerizing), EC 4.4.1.5
   (R)-S-Lactoylglutathione => GSH + 2-Oxopropanal  (cytosol)

7. (R)-Lactaldehyde:NAD+ oxidoreductase, EC 1.1.1.78, 1.1.1.79, 1.1.1.21
   NADH + H+ + 2-Oxopropanal => NAD + D-Lactaldehyde  (cytosol)

Subsystem: Pyruvate metabolism